Pathway: Glycolysis / Gluconeogenesis - Streptococcus dentalis
KEGG pathway sden00010
Organism: Streptococcus dentalis (Prokaryotes > Bacteria > Bacilli > Streptococcus)
Derived from the reference map by orthology, which does not show that the pathway is active here.
Class: Metabolism > Carbohydrate metabolism

Glycolysis is the process of converting glucose into pyruvate and generating small amounts of ATP (energy) and NADH (reducing power). It is a central pathway that produces important precursor metabolites: six-carbon compounds of glucose-6P and fructose-6P and three-carbon compounds of glycerone-P, glyceraldehyde-3P, glycerate-3P, phosphoenolpyruvate, and pyruvate. Acetyl-CoA, another important precursor metabolite, is produced by oxidative decarboxylation of pyruvate. When the enzyme genes of this pathway are examined in completely sequenced genomes, the reaction steps of three-carbon compounds from glycerone-P to pyruvate form a conserved core module, which is found in almost all organisms and which sometimes contains operon structures in bacterial genomes. Gluconeogenesis is a synthesis pathway of glucose from noncarbohydrate precursors. It is essentially a reversal of glycolysis with minor variations of alternative paths.

Glycolysis (Embden-Meyerhof pathway), glucose => pyruvate (module M00001, complete in this genome):
1. alpha-D-Glucose => alpha-D-Glucose 6-phosphate. ATP + alpha-D-Glucose <=> ADP + alpha-D-Glucose 6-phosphate (R01786, EC 2.7.1.2). Catalysed by glucokinase: SM121_06585.
2. alpha-D-Glucose 6-phosphate <=> D-Fructose 6-phosphate (R13199, EC 5.3.1.9). Catalysed by glucose-6-phosphate isomerase: SM121_02900.
3. D-Fructose 6-phosphate => D-Fructose 1,6-bisphosphate. ATP + D-Fructose 6-phosphate <=> ADP + D-Fructose 1,6-bisphosphate (R00756, EC 2.7.1.11). Catalysed by 6-phosphofructokinase 1: pfkA (SM121_08045).
4. D-Fructose 1,6-bisphosphate <=> Glycerone phosphate + D-Glyceraldehyde 3-phosphate (R01068, EC 4.1.2.13). Catalysed by fructose-bisphosphate aldolase, class II: SM121_00240.
5. Glycerone phosphate <=> D-Glyceraldehyde 3-phosphate. D-Glyceraldehyde 3-phosphate <=> Glycerone phosphate (R01015, EC 5.3.1.1). Catalysed by triosephosphate isomerase (TIM): tpiA (SM121_05225).
6. D-Glyceraldehyde 3-phosphate <=> 3-Phospho-D-glyceroyl phosphate. D-Glyceraldehyde 3-phosphate + Orthophosphate + NAD+ <=> 3-Phospho-D-glyceroyl phosphate + NADH + H+ (R01061, EC 1.2.1.12). Catalysed by glyceraldehyde 3-phosphate dehydrogenase (phosphorylating): gap (SM121_03225).
7. 3-Phospho-D-glyceroyl phosphate <=> 3-Phospho-D-glycerate. ATP + 3-Phospho-D-glycerate <=> ADP + 3-Phospho-D-glyceroyl phosphate (R01512, EC 2.7.2.3). Catalysed by phosphoglycerate kinase: SM121_03235.
8. 3-Phospho-D-glycerate <=> 2-Phospho-D-glycerate. 2-Phospho-D-glycerate <=> 3-Phospho-D-glycerate (R01518, EC 5.4.2.11). Catalysed by 2,3-bisphosphoglycerate-dependent phosphoglycerate mutase: SM121_08800.
9. 2-Phospho-D-glycerate <=> Phosphoenolpyruvate. 2-Phospho-D-glycerate <=> Phosphoenolpyruvate + H2O (R00658, EC 4.2.1.11). Catalysed by enolase 1/2/3: eno (SM121_05340).
10. Phosphoenolpyruvate => Pyruvate. ATP + Pyruvate <=> ADP + Phosphoenolpyruvate (R00200, EC 2.7.1.40). Catalysed by pyruvate kinase: pyk (SM121_08040).

Pyruvate oxidation, pyruvate => acetyl-CoA (module M00307, complete in this genome):
1. Pyruvate + Thiamin diphosphate => 2-(alpha-Hydroxyethyl)thiamine diphosphate. Pyruvate + Thiamin diphosphate <=> 2-(alpha-Hydroxyethyl)thiamine diphosphate + CO2 (R00014, EC 1.2.4.1). Catalysed by pyruvate dehydrogenase E1 component subunit alpha: SM121_06765; pyruvate dehydrogenase E1 component subunit beta: SM121_06770.
2. 2-(alpha-Hydroxyethyl)thiamine diphosphate + Enzyme N6-(lipoyl)lysine <=> [Dihydrolipoyllysine-residue acetyltransferase] S-acetyldihydrolipoyllysine + Thiamin diphosphate (R03270, EC 1.2.4.1). Catalysed by pyruvate dehydrogenase E1 component subunit alpha: SM121_06765; pyruvate dehydrogenase E1 component subunit beta: SM121_06770.
3. [Dihydrolipoyllysine-residue acetyltransferase] S-acetyldihydrolipoyllysine <=> Acetyl-CoA + Enzyme N6-(dihydrolipoyl)lysine. Acetyl-CoA + Enzyme N6-(dihydrolipoyl)lysine <=> CoA + [Dihydrolipoyllysine-residue acetyltransferase] S-acetyldihydrolipoyllysine (R02569, EC 2.3.1.12). Catalysed by pyruvate dehydrogenase E2 component (dihydrolipoyllysine-residue acetyltransferase): SM121_06775.
  Alternative to steps 1-3: Pyruvate => Acetyl-CoA. Pyruvate + CoA + NAD+ <=> Acetyl-CoA + CO2 + NADH + H+ (R00209, EC 1.2.1.104). Catalysed by pyruvate dehydrogenase E1 component subunit alpha: SM121_06765; pyruvate dehydrogenase E1 component subunit beta: SM121_06770; dihydrolipoyl dehydrogenase: lpdA (SM121_06780); pyruvate dehydrogenase E2 component (dihydrolipoyllysine-residue acetyltransferase): SM121_06775.
4. Enzyme N6-(dihydrolipoyl)lysine <=> Enzyme N6-(lipoyl)lysine. Enzyme N6-(dihydrolipoyl)lysine + NAD+ <=> Enzyme N6-(lipoyl)lysine + NADH + H+ (R07618, EC 1.8.1.4). Catalysed by dihydrolipoyl dehydrogenase: lpdA.

Further reactions:
  alpha-D-Glucose <=> beta-D-Glucose (R01602, EC 5.1.3.3). Catalysed by aldose 1-epimerase: SM121_01860.
  beta-D-Glucose => beta-D-Glucose 6-phosphate. ATP + beta-D-Glucose <=> ADP + beta-D-Glucose 6-phosphate (R01600, EC 2.7.1.2). Catalysed by glucokinase: SM121_06585.
  alpha-D-Glucose 6-phosphate <=> beta-D-Glucose 6-phosphate (R02739, EC 5.3.1.9). Catalysed by glucose-6-phosphate isomerase: SM121_02900.
  alpha-D-Glucose 6-phosphate <=> beta-D-Fructose 6-phosphate (R02740, EC 5.3.1.9). Catalysed by glucose-6-phosphate isomerase: SM121_02900.
  (S)-Lactate <=> Pyruvate. (S)-Lactate + NAD+ <=> Pyruvate + NADH + H+ (R00703, EC 1.1.1.27). Catalysed by L-lactate dehydrogenase: SM121_07155, SM121_08680.
  Ethanol <=> Acetaldehyde. Ethanol + NAD+ <=> Acetaldehyde + NADH + H+ (R00754, EC 1.1.1.1). Catalysed by acetaldehyde dehydrogenase / alcohol dehydrogenase: adhE (SM121_01830); alcohol dehydrogenase, propanol-preferring: adhP (SM121_09615).
  D-Glucose 1-phosphate <=> alpha-D-Glucose 6-phosphate (R00959, EC 5.4.2.2). Catalysed by phosphoglucomutase: SM121_07070.
  Salicin 6-phosphate => beta-D-Glucose 6-phosphate. Salicin 6-phosphate + H2O <=> Salicyl alcohol + beta-D-Glucose 6-phosphate (R05134, EC 3.2.1.86). Catalysed by 6-phospho-beta-glucosidase: SM121_00765, SM121_03565.
  Arbutin 6-phosphate => beta-D-Glucose 6-phosphate. Arbutin 6-phosphate + H2O <=> Hydroquinone + beta-D-Glucose 6-phosphate (R05133, EC 3.2.1.86). Catalysed by 6-phospho-beta-glucosidase: SM121_00765, SM121_03565.

Modules complete in this genome:
  Glycolysis, core module involving three-carbon compounds (M00002)
  Glycolysis (Embden-Meyerhof pathway), glucose => pyruvate (M00001)
  Pyruvate oxidation, pyruvate => acetyl-CoA (M00307)
